5-phospho-alpha-D-ribose 1-diphosphate biosynthesis in Hornefia porci

Class: Metabolic intermediate biosynthesis. Proteins placed by automatic annotation (unreviewed entries).

Sub-pathway: 5-phospho-alpha-D-ribose 1-diphosphate from D-ribose 5-phosphate (route I)
Step 1 of 1: ribose-phosphate diphosphokinase (EC 2.7.6.1). Genes: prs (BHK98_00805, A0A1Q9JEZ3)
  D-ribose 5-phosphate + ATP = 5-phospho-alpha-D-ribose 1-diphosphate + AMP + H(+) [RHEA:15609]

Not placed at a step:
Member: phosphopentomutase (EC 5.4.2.7). Genes: deoB (BHK98_04280, A0A1Q9JGJ4)
  2-deoxy-alpha-D-ribose 1-phosphate = 2-deoxy-D-ribose 5-phosphate [RHEA:27658]
  alpha-D-ribose 1-phosphate = D-ribose 5-phosphate [RHEA:18793]
